# DNA damage response > homologous recombination repair (HR) > BRCA1-BARD1 DNA-damage response heterodimer > component BRCA1/BARD1

Organism: Lolium perenne
Source: MapMan bin assignment (PLAZA 5.0)

Genes assigned to this bin (7):
- V3.Lp_chr1_0G14222
- V3.Lp_chr1_0G14224
- V3.Lp_chr1_0G17278
- V3.Lp_chr2_0G17832
- V3.Lp_chr3_0G14502
- V3.Lp_chr3_0G24812
- V3.Lp_chr3_0G3224

Identifier: 14.3.1.1
Parent bin: DNA damage response > homologous recombination repair (HR) > BRCA1-BARD1 DNA-damage response heterodimer
